Organism: Nothocercus nigrocapillus. Proteins placed by automatic annotation (unreviewed entries).

Member: cholesterol monooxygenase (side-chain-cleaving) (EC 1.14.15.6). Genes: Cyp11a1 (NOTNIG_R06249, A0A851TA81)
  6 reduced [adrenodoxin] + cholesterol + 3 O2 + 6 H(+) = 4-methylpentanal + pregnenolone + 6 oxidized [adrenodoxin] + 4 H2O [RHEA:35739]

Pathway: C21-steroid hormone metabolism (lipid metabolism) in Nothocercus nigrocapillus.
